# Ascorbate and aldarate metabolism - Phocoenobacter skyensis
KEGG pathway psky00053
Organism: Phocoenobacter skyensis (Prokaryotes > Bacteria > other Gammaproteobacteria > Phocoenobacter)
Genes are placed on KEGG's reference pathway by orthology. The organism may not use every step.
Class: Metabolism > Carbohydrate metabolism

Ascorbate degradation, ascorbate => D-xylulose-5P (module M00550, complete in this genome)
(1) Ascorbate => L-Ascorbate 6-phosphate. Protein N(pi)-phospho-L-histidine + Ascorbate <=> Protein histidine + L-Ascorbate 6-phosphate (R07671, EC 2.7.1.194). Catalysed by ascorbate PTS system EIIA or EIIAB component: A6B44_09815; ascorbate PTS system EIIB component: A6B44_09820.
(2) L-Ascorbate 6-phosphate => 3-Dehydro-L-gulonate 6-phosphate. L-Ascorbate 6-phosphate + H2O <=> 3-Dehydro-L-gulonate 6-phosphate (R07677, EC 3.1.1.-). Catalysed by L-ascorbate 6-phosphate lactonase: A6B44_09825.
(3) 3-Dehydro-L-gulonate 6-phosphate => L-Xylulose 5-phosphate. 3-Dehydro-L-gulonate 6-phosphate + H+ <=> L-Xylulose 5-phosphate + CO2 (R07125, EC 4.1.1.85). Catalysed by 3-dehydro-L-gulonate-6-phosphate decarboxylase: ulaD (A6B44_09810).
(4) L-Xylulose 5-phosphate => L-Ribulose 5-phosphate. L-Ribulose 5-phosphate <=> L-Xylulose 5-phosphate (R03244, EC 5.1.3.22). Catalysed by L-ribulose-5-phosphate 3-epimerase: A6B44_09835.
(5) L-Ribulose 5-phosphate <=> D-Xylulose 5-phosphate (R05850, EC 5.1.3.4). Catalysed by L-ribulose-5-phosphate 4-epimerase: A6B44_09840.

Further reactions
L-Gulonate <=> L-Gulono-1,4-lactone. L-Gulono-1,4-lactone + H2O <=> L-Gulonate (R02933, EC 3.1.1.17). Catalysed by gluconolactonase: A6B44_10515.
D-Glucuronolactone <=> D-Glucarate. D-Glucuronolactone + NAD+ + 2 H2O <=> D-Glucarate + NADH + H+ (R02957, EC 1.2.1.3). Catalysed by aldehyde dehydrogenase (NAD+): A6B44_04695.
2,5-Dioxopentanoate <=> 2-Oxoglutarate. 2,5-Dioxopentanoate + NADP+ + H2O <=> 2-Oxoglutarate + NADPH + H+ (R00264, EC 1.2.1.3). Catalysed by aldehyde dehydrogenase (NAD+): A6B44_04695.
3-Dehydro-L-gulonate <=> (4R,5S)-4,5,6-Trihydroxy-2,3-dioxohexanoate. 3-Dehydro-L-gulonate + NAD+ <=> (4R,5S)-4,5,6-Trihydroxy-2,3-dioxohexanoate + NADH + H+ (R02637, EC 1.1.1.130). Catalysed by 3-dehydro-L-gulonate 2-dehydrogenase: A6B44_10495.
3-Dehydro-L-gulonate <=> (4R,5S)-4,5,6-Trihydroxy-2,3-dioxohexanoate. 3-Dehydro-L-gulonate + NADP+ <=> (4R,5S)-4,5,6-Trihydroxy-2,3-dioxohexanoate + NADPH + H+ (R02639, EC 1.1.1.130). Catalysed by 3-dehydro-L-gulonate 2-dehydrogenase: A6B44_10495.
3-Dehydro-L-gulonate => 3-Dehydro-L-gulonate 6-phosphate. 3-Dehydro-L-gulonate + ATP <=> 3-Dehydro-L-gulonate 6-phosphate + ADP (R07127, EC 2.7.1.53). Catalysed by L-xylulokinase: A6B44_01670, A6B44_10535.

Modules complete in this genome
Ascorbate degradation, ascorbate => D-xylulose-5P (M00550)
